A KEGG organism pathway
Organism: Pectobacterium versatile (Prokaryotes > Bacteria > Enterobacteria > Pectobacterium)
Projected from a reference pathway through KEGG orthologs, so not all of it need apply to this organism.

Reactions
* Methylphosphonate => alpha-D-Ribose 1-methylphosphonate 5-triphosphate. ATP + Methylphosphonate <=> alpha-D-Ribose 1-methylphosphonate 5-triphosphate + Adenine (R10185, EC 2.7.8.37). Catalysed by alpha-D-ribose 1-methylphosphonate 5-triphosphate synthase subunit PhnL: phnL (OA04_10250); alpha-D-ribose 1-methylphosphonate 5-triphosphate synthase subunit PhnI: phnI (OA04_10220); alpha-D-ribose 1-methylphosphonate 5-triphosphate synthase subunit PhnH: phnH (OA04_10210); alpha-D-ribose 1-methylphosphonate 5-triphosphate synthase subunit PhnG: phnG (OA04_10200).
* alpha-D-Ribose 1-methylphosphonate 5-triphosphate => alpha-D-Ribose 1-methylphosphonate 5-phosphate. alpha-D-Ribose 1-methylphosphonate 5-triphosphate + H2O <=> alpha-D-Ribose 1-methylphosphonate 5-phosphate + Diphosphate (R10186, EC 3.6.1.63). Catalysed by alpha-D-ribose 1-methylphosphonate 5-triphosphate diphosphatase: phnM (OA04_10260).
* alpha-D-Ribose 1-methylphosphonate 5-phosphate => Methane + alpha-D-Ribose 1,2-cyclic phosphate 5-phosphate. alpha-D-Ribose 1-methylphosphonate 5-phosphate + S-Adenosyl-L-methionine + Reduced acceptor <=> alpha-D-Ribose 1,2-cyclic phosphate 5-phosphate + Methane + L-Methionine + 5'-Deoxyadenosine + Acceptor (R10204, EC 4.7.1.1). Catalysed by alpha-D-ribose 1-methylphosphonate 5-phosphate C-P lyase: phnJ (OA04_10230).
* alpha-D-Ribose 1,2-cyclic phosphate 5-phosphate => D-Ribose 1,5-bisphosphate. alpha-D-Ribose 1,2-cyclic phosphate 5-phosphate + H2O <=> D-Ribose 1,5-bisphosphate (R10205, EC 3.1.4.55). Catalysed by phosphoribosyl 1,2-cyclic phosphate phosphodiesterase: phnP (OA04_05760).

Name of this pathway: Phosphonate and phosphinate metabolism - Pectobacterium versatile
KEGG pathway pvz00440
Class: Metabolism > Metabolism of other amino acids

Natural products containing carbon-phosphorous bonds, so-called C-P compounds, are derivatives of phosphonate and phosphinate with substitution of alkyl group for hydrogen of phosphorus-hydrogen bonds. C-P compounds have been found in many organisms, but only protists and bacteria, mostly Actinobacteria, have biosynthetic capacity. A common reaction in the biosynthetic pathway is C-P bond forming reaction from phosphoenolpyruvate (PEP) to phosphonopyruvate (PnPy) catalyzed by PEP phosphomutase. 2-Aminoethylphosphonate (AEP) is the most abundant C-P compound in the natural world. AEP derivatives include phosphonoprotein, phosphonoglycan, and phosphonolipid. Other known C-P compounds are bioactive substances used in medicine (antibiotics) and agriculture (herbicide) such as fosfomycin, FR-33289, rhizocticin, and bialaphos.
